phaeogem Hapterophycus canaliculatus MALE: tetrahydrofolate biosynthesis
Organism: Hapterophycus canaliculatus
3 reactions and 10 genes.

- a 7,8-dihydrofolate + NADPH + H+ => a tetrahydrofolate + NADP+ in the cytosol. 5,6,7,8-Tetrahydrofolate:NADP+ oxidoreductase, encoded by (H_canaliculatus_M_contigs14437_1_1) or (H_canaliculatus_M_contigs7204_2_1) or (H_canaliculatus_M_contigs48289_1_1) or (H_canaliculatus_M_contigs11178_3_1) or (H_canaliculatus_M_contigs8900_1_2) or (H_canaliculatus_M_contigs8900_1_2 and H_canaliculatus_M_contigs11178_3_1).
- (7,8-dihydropterin-6-yl)methyl diphosphate + 4-aminobenzoate => 7,8-dihydropteroate + diphosphate in the cytosol. 2-Amino-4-hydroxy-6-hydroxymethyl-7,8-dihydropteridine-, encoded by (H_canaliculatus_M_contigs1237_1_1 and H_canaliculatus_M_contigs23249_1_1) or (H_canaliculatus_M_contigs1237_1_1) or (H_canaliculatus_M_contigs8695_1_1).
- L-glutamate + 7,8-dihydropteroate + ATP => H+ + 7,8-dihydrofolate monoglutamate + phosphate + ADP in the cytosol. 7,8-dihydropteroate:L-glutamate ligase (ADP-forming), encoded by (H_canaliculatus_M_contigs331_1_1) or (H_canaliculatus_M_contigs70453_1_1).